Organism: Desulfatibacillum aliphaticivorans. Proteins placed by automatic annotation (unreviewed entries).

Sub-pathway: thiamine phosphate from 4-amino-2-methyl-5-diphosphomethylpyrimidine and 4-methyl-5-(2-phosphoethyl)-thiazole
Step 1 of 1: thiamine phosphate synthase (EC 2.5.1.3). Genes: thiE (Dalk_2393, B8FB00)
  4-methyl-5-(2-phosphooxyethyl)-thiazole + 4-amino-2-methyl-5-(diphosphooxymethyl)pyrimidine + H(+) = thiamine phosphate + diphosphate [RHEA:22328]
  2-[(2R,5Z)-2-carboxy-4-methylthiazol-5(2H)-ylidene]ethyl phosphate + 4-amino-2-methyl-5-(diphosphooxymethyl)pyrimidine + 2 H(+) = thiamine phosphate + CO2 + diphosphate [RHEA:47844]
  2-(2-carboxy-4-methylthiazol-5-yl)ethyl phosphate + 4-amino-2-methyl-5-(diphosphooxymethyl)pyrimidine + 2 H(+) = thiamine phosphate + CO2 + diphosphate [RHEA:47848]
Step 1 of 1: thiamine phosphate synthase (EC 2.5.1.3). Genes: thiE (Dalk_0954, B8FI90)
  2-(2-carboxy-4-methylthiazol-5-yl)ethyl phosphate + 4-amino-2-methyl-5-(diphosphooxymethyl)pyrimidine + 2 H(+) = thiamine phosphate + CO2 + diphosphate [RHEA:47848]
  4-methyl-5-(2-phosphooxyethyl)-thiazole + 4-amino-2-methyl-5-(diphosphooxymethyl)pyrimidine + H(+) = thiamine phosphate + diphosphate [RHEA:22328]
  2-[(2R,5Z)-2-carboxy-4-methylthiazol-5(2H)-ylidene]ethyl phosphate + 4-amino-2-methyl-5-(diphosphooxymethyl)pyrimidine + 2 H(+) = thiamine phosphate + CO2 + diphosphate [RHEA:47844]

Sub-pathway: thiamine diphosphate from thiamine phosphate
Step 1 of 1: thiamine-phosphate kinase (EC 2.7.4.16). Genes: thiL (Dalk_0686, B8FJW3)
  thiamine phosphate + ATP = thiamine diphosphate + ADP [RHEA:15913]

Not placed at a step:
Member: phosphomethylpyrimidine synthase (EC 4.1.99.17). Genes: thiC (Dalk_1103, B8F960)
  5-amino-1-(5-phospho-beta-D-ribosyl)imidazole + S-adenosyl-L-methionine = 4-amino-2-methyl-5-(phosphooxymethyl)pyrimidine + CO + 5'-deoxyadenosine + formate + L-methionine + 3 H(+) [RHEA:24840]
Member: sulfide-dependent adenosine diphosphate thiazole synthase (EC 2.4.2.59). Genes: thi4 (Dalk_2394, B8FB01)
  hydrogen sulfide + glycine + NAD(+) = ADP-5-ethyl-4-methylthiazole-2-carboxylate + nicotinamide + 3 H2O + H(+) [RHEA:55704]
Other members. Genes: Dalk_0775 (B8FHR3)

Pathway: thiamine diphosphate biosynthesis (cofactor biosynthesis) in Desulfatibacillum aliphaticivorans.
